# Coenzyme metabolism > iron-sulfur cluster assembly machinery > plastidial SUF system > transfer phase > assembly factor (IBA57)

Organism: Magnolia biondii
Source: MapMan bin assignment (PLAZA 5.0)

Genes assigned to this bin (1):
- MBI06_g01072_MAGBIO

Identifier: 7.11.1.2.4
Parent bin: Coenzyme metabolism > iron-sulfur cluster assembly machinery > plastidial SUF system > transfer phase
